# Tyrosine metabolism - Aerophototrophica crusticola
KEGG pathway acru00350
Organism: Aerophototrophica crusticola (Prokaryotes > Bacteria > Alphaproteobacteria > Aerophototrophica)
Genes are placed on KEGG's reference pathway by orthology. The organism may not use every step.
Only part of this genome's gene assignments is listed here.
Class: Metabolism > Amino acid metabolism

[Reactions]
- 4-Maleylacetoacetate <=> 4-Fumarylacetoacetate (R03181, EC 5.2.1.2). Catalysed by maleylacetoacetate isomerase: maiA (HHL28_17995).
- Succinate semialdehyde => Succinate. Succinate semialdehyde + NAD+ + H2O <=> Succinate + NADH + H+ (R00713, EC 1.2.1.16). Catalysed by succinate-semialdehyde dehydrogenase / glutarate-semialdehyde dehydrogenase: gabD (HHL28_04880).
- Succinate semialdehyde => Succinate. Succinate semialdehyde + NADP+ + H2O <=> Succinate + NADPH + H+ (R00714, EC 1.2.1.16, 1.2.1.79). Catalysed by succinate-semialdehyde dehydrogenase / glutarate-semialdehyde dehydrogenase: gabD.
